L-threonine biosynthesis in Nocardioides albertanoniae

Class: Amino-acid biosynthesis. Proteins placed by automatic annotation (unreviewed entries).

Sub-pathway: L-threonine from L-aspartate
Step 1 of 5: aspartate kinase (EC 2.7.2.4). Genes: FB381_4651 (A0A543ADQ1)
  L-aspartate + ATP = 4-phospho-L-aspartate + ADP [RHEA:23776]
Step 2 of 5: aspartate-semialdehyde dehydrogenase (EC 1.2.1.11). Genes: asd (FB381_4650, A0A543ADT9)
  L-aspartate 4-semialdehyde + phosphate + NADP(+) = 4-phospho-L-aspartate + NADPH + H(+) [RHEA:24284]
Step 3 of 5: homoserine dehydrogenase (EC 1.1.1.3). Genes: FB381_1353 (A0A543A4S1)
  L-homoserine + NAD(+) = L-aspartate 4-semialdehyde + NADH + H(+) [RHEA:15757]
  L-homoserine + NADP(+) = L-aspartate 4-semialdehyde + NADPH + H(+) [RHEA:15761]
Step 4 of 5: homoserine kinase (EC 2.7.1.39). Genes: thrB (FB381_1355, A0A543A4L1)
  L-homoserine + ATP = O-phospho-L-homoserine + ADP + H(+) [RHEA:13985]
Step 5 of 5: threonine synthase (EC 4.2.3.1). Genes: FB381_1354 (A0A543A4L6)
  O-phospho-L-homoserine + H2O = L-threonine + phosphate [RHEA:10840]
